Cobalamine/B12 biosynthesis in Parashewanella tropica MEBiC05444

Genome GCF_004358445.1 (Gammaproteobacteria); 7 of 24 orthologous groups present.

- CysG, Uroporphyrinogen-III C-methyltransferase (COG0007; EC 2.1.1.107): E2H97_RS08605 (WP_133406763.1, 469 aa)
  uroporphyrinogen III + 2 S-adenosyl-L-methionine = precorrin-2 + 2 S-adenosyl-L-homocysteine + H(+)
- CobF, Precorrin-2 methylase (COG2243; EC 2.1.1.130): E2H97_RS04325 (WP_133405996.1, 263 aa)
  precorrin-2 + S-adenosyl-L-methionine = precorrin-3A + S-adenosyl-L-homocysteine + H(+)
- CobN, Cobalamin biosynthesis protein CobN, Mg-chelatase (COG1429; EC 6.6.1.2): E2H97_RS07050 (WP_133406490.1, 1309 aa)
  hydrogenobyrinate a,c-diamide + Co(2+) + ATP + H2O = cob(II)yrinate a,c diamide + ADP + phosphate + 5 H(+)
- CobT2, Cobalamin biosynthesis cobaltochelatase CobT subunit (COG4547; EC 6.6.1.2): E2H97_RS12065 (WP_133407372.1, 586 aa)
  hydrogenobyrinate a,c-diamide + Co(2+) + ATP + H2O = cob(II)yrinate a,c diamide + ADP + phosphate + 5 H(+)
- BtuR, ATP:corrinoid adenosyltransferase (COG2109; EC 2.5.1.17): E2H97_RS14630 (WP_133407818.1, 198 aa)
  (1) 2 cob(II)alamin + reduced [electron-transfer flavoprotein] + 2 ATP = 2 adenosylcob(III)alamin + 2 triphosphate + oxidized [electron-transfer flavoprotein] + 3 H(+). (2) 2 cob(II)yrinate a,c diamide + reduced [electron-transfer flavoprotein] + 2 ATP = 2 adenosylcob(III)yrinate a,c-diamide + 2 triphosphate + oxidized [electron-transfer flavoprotein] + 3 H(+)
- CobQ, Cobyric acid synthase (COG1492; EC 6.3.5.10): E2H97_RS12150 (WP_246028994.1, 499 aa)
  adenosylcob(III)yrinate a,c-diamide + 4 L-glutamine + 4 ATP + 4 H2O = adenosylcob(III)yrate + 4 L-glutamate + 4 ADP + 4 phosphate + 4 H(+)
- CbiB, Cobalamin biosynthesis protein CobD/CbiB (COG1270; EC 6.3.1.10): E2H97_RS13930 (WP_133407701.1, 327 aa)
  (1) (R)-1-aminopropan-2-yl phosphate + adenosylcob(III)yrate + ATP = adenosylcob(III)inamide phosphate + ADP + phosphate + H(+). (2) (R)-1-aminopropan-2-ol + adenosylcob(III)yrate + ATP = adenosylcob(III)inamide + ADP + phosphate + H(+)
Not found in this genome: CobJ (COG1010), CobM (COG2875), CobK (COG2099), CobL (COG2241), CobL (COG2242), CobH (COG2082), CobB (COG1797), PduO (COG2096), CobY (COG2266), CobU (COG2087), CobS (COG0368), CbiK (COG4822), SirB (COG2138), CbiG (COG2073), CbiD (COG1903), CobT (COG2038), CbiZ (COG1865)
